Pathway: Neuroactive ligand signaling - Phyllopteryx taeniolatus (common seadragon)
KEGG pathway ptao04082
Organism: Phyllopteryx taeniolatus (common seadragon) (Eukaryotes > Animals > Fishes > other Teleostei)
Projected from a reference pathway through KEGG orthologs, so not all of it need apply to this organism.
Class: Environmental Information Processing > Signaling molecules and interaction

[Interactions and regulation (reference wiring, genes placed by orthology)]
  L-Glutamate is linked to grm1a group (grm1a, grm1b, grm5a, grm5b), grm2a group (grm2a, grm2b, grm3, grm6b, grm6a, grm7, grm8a, 133483690 [GRM4], 133488347 [GRM4], 133478179 [GRM8]), grin3a group (grin3a, grin3ba, grin1a, grin1b, grin2aa, grin2bb, grin2ca, grin2da, grin2db, 133465783 [GRIN2B], 133469423 [GRIN2C]), gria1a group (gria1a, gria2b, gria4b, gria4a, 133467329 [GRIA1], 133467178 [GRIA3], 133484628 [GRIA3]), grik3 group (grik3, grik4, grik5, 133467402 [GRIK1], 133481827 [GRIK1], 133468502 [GRIK2], 133479713 [GRIK2]) and slc1a1 group (slc1a1, slc1a9, slc1a2b, slc1a6, slc1a7b, slc1a8a, slc1a8b, slc1a7a, 133472006 [SLC1A2], 133475306 [SLC1A3], 133489973 [SLC1A3]) (relation type not given).
  grm1a group activates 133465001 [GNAQ] group (133465001 [GNAQ], 133474955 [GNAQ], 133480519 [GNAQ], 133487760 [GNAQ]) and gnas/133483167 [GNAS].
  133465001 [GNAQ] group activates plcb1l group (plcb1l, plcb3, plcb1, plcb2, 133468257 [PLCB]).
  plcb1l group is linked to prkcab group (prkcab, prkcbb, prkcg, 133477529 [PRKCA], 133477257 [PRKCB]) via Diacylglycerol.
  gnas/133483167 [GNAS] activates adcy1a group (adcy1a, adcy2a, adcy3a, adcy5, adcy6a, adcy7, adcy8, adcy9a, 133489512 [ADCY1], 133470756 [ADCY2], 133468081 [ADCY3], 133477406 [ADCY6], si:dkey-206f10.1, 133466128 [ADCY9]).
  adcy1a group is linked to prkacaa group (prkacaa, prkacab, prkacba, prkacbb) via 3',5'-Cyclic AMP.
  grm2a group activates gnb5a group (gnb5a, gnai1, gnai3, gnao1b, gnao1a, gnb1b, gnb2, gnb3b, gnb3a, gng7, gng10, gngt1, gngt2b, gng13b, gng12a, gng8, 133474228 [GNB5], 133478086 [GNAI], 133483404 [GNAI], 133483957 [GNAI], 133475793 [GNB1], 133486112 [GNG4], 133481443 [GNG5], 133488963 [GNG5], si:ch211-286b5.5, 133477252 [GNG13], 133488113 [GNG2], 133466119 [GNG12], 133481397 [GNB4]).
  gnb5a group inhibits adcy2a group (adcy1a, adcy2a, adcy3a, adcy5, adcy6a, adcy7, adcy8, adcy9a, gabrr3a, gabrr2a, 133489512 [ADCY1], 133470756 [ADCY2], 133468081 [ADCY3], 133477406 [ADCY6], si:dkey-206f10.1, 133466128 [ADCY9], 133487340 [GABRR]).
  Calcium cation/Sodium cation is linked to grin3a group (relation type not given).
  Sodium cation is linked to gria1a group (relation type not given).
  L-Adrenaline/L-Noradrenaline is linked to adra1d group (adra1d, adra1ba, adra1aa, 133484893 [ADRA1B], 133490260 [ADRA1A]), adrb1/adrb2a, adra2a group (adra2a, adra2b, adra2c, adra2db, 133485690 [ADRA2A], 133472959 [ADRA2C], 133473270 [ADRA2C], 133473347 [ADRA2C]) and slc6a2 (relation type not given).
  adra1d group activates 133465001 [GNAQ] group.
  adra2a group activates gnb5a group.
  gnb5a group inhibits adcy1a group.
  adrb1/adrb2a activates gnas/133483167 [GNAS].
  L-Adrenaline/L-Noradrenaline is linked to slc18a2 (relation type not given).
  Sodium cation/Calcium cation is linked to grik3 group (relation type not given).
  L-Glutamate is linked to slc17a7a group (slc17a7a, slc17a6b, slc17a8, slc17a6a, 133469783 [SLC17A6_7_8]) (relation type not given).
  Histamine is linked to hrh1, hrh2b and 133481322 [HRH3]/133489216 [HRH3] (relation type not given).
  133481322 [HRH3]/133489216 [HRH3] activates gnb5a group.
  hrh2b activates gnas/133483167 [GNAS].
  hrh1 activates 133465001 [GNAQ] group.
  Histamine is linked to slc18a2 (relation type not given).
  4-Aminobutanoate is linked to gabbr2 group (gabbr2, gabbr1b, gabbr1a, 133479839 [GABBR]), gabrr3a group (gabrr3a, gabrr2a, gabra3, gabra6b, gabra1, gabra5, gabra6a, gabra4, gabra2a, gabrb3, gabrb2a, gabrb1, gabrd, gabrg2, gabrg1, gabrp, gabrzb, gabrb4, 133487340 [GABRR], 133484758 [GABRA], 133489125 [GABRA], 133467437 [GABRB], 133489092 [GABRB], 133480733 [GABRG], 133489113 [GABRG]) and slc6a1b group (slc6a1b, slc6a11b, 133472052 [SLC6A1], 133487649 [SLC6A1]) (relation type not given).
  gabbr2 group activates gnb5a group.
  Glycine is linked to glra1/glrbb/glra3 and slc6a5/slc6a9 (relation type not given).
  Cl- is linked to glra1/glrbb/glra3 (relation type not given).
  4-Aminobutanoate is linked to slc32a1/133474658 [SLC32A] (relation type not given).
  ATP/ADP/UTP is linked to p2ry1 group (p2ry1, p2ry4, 133484111 [P2RY1], 133482337 [P2RY2], 133482016 [P2RY6]) (relation type not given).
  p2ry1 group activates 133465001 [GNAQ] group.
  Acetylcholine is linked to chrm3b group (chrm3b, chrm3a, chrm5b, chrm5a), chrm2a/chrm4a and chrna11 group (chrna11, chrnb5a, chrnb2, chrnb4, chrna6, 133474201 [CHRNA3], 133475313 [CHRNA4], 133471263 [CHRNA7], 133476485 [CHRNA7], 133479412 [CHRNA7], 133484877 [CHRNA7], 133485016 [CHRNB2], 133485030 [CHRNA6]) (relation type not given).
  chrm2a/chrm4a activates gnb5a group.
  chrm3b group activates 133465001 [GNAQ] group.
  Glycine is linked to slc32a1/133474658 [SLC32A] (relation type not given).
  ADP/UDP-glucose is linked to p2ry13 group (p2ry13, p2ry12, 133482169 [P2RY14], 133482170 [P2RY14]) (relation type not given).
  p2ry13 group activates gnb5a group.
  ATP is linked to p2rx2 group (p2rx2, p2rx1, p2rx3a, p2rx5, 133488257 [P2RX3], 133482163 [P2RX5]) (relation type not given).
  ATP is linked to adora1b group (adora1b, 133479833 [ADORA1], 133483223 [ADORA1], 133483501 [ADORA1], 133483680 [ADORA1]) (relation type not given).
  adora1b group activates gnas/133483167 [GNAS].
  Adenosine is linked to adora2aa/adora2ab/adora2b (relation type not given).
  adora2aa/adora2ab/adora2b activates gnb5a group.
  Sodium cation/Calcium cation is linked to p2rx2 group (relation type not given).
  ache is linked to chata/133469148 [CHAT] via Choline.
  chata/133469148 [CHAT] is linked to slc18a3b/slc18a3a via Acetylcholine.
  Sodium cation/Calcium cation is linked to chrna11 group (relation type not given).
  pomca/133468087 [POMC] activates mc4r.
  mc4r activates gnas/133483167 [GNAS].
  ATP is linked to slc17a9b/133476549 [SLC17A9] (relation type not given).
  Dopamine is linked to drd1b/133485140 [DRD1], drd5a/133469449 [DRD5], drd2l group (drd2l, drd2a, drd3, drd4b, 133490028 [DRD3], 133477664 [DRD4]) and slc6a3 (relation type not given).
  drd1b/133485140 [DRD1] activates 133465001 [GNAQ] group.
  drd2l group activates gnb5a group.
  gnb5a group inhibits adcy5.
  drd5a/133469449 [DRD5] activates gnas/133483167 [GNAS].
  gnas/133483167 [GNAS] activates adcy5.
  adcy5 is linked to prkacaa group via 3',5'-Cyclic AMP.
  Dopamine is linked to slc18a2 (relation type not given).
  asip2b inhibits mc4r.
  pomca/133468087 [POMC] activates ogfr group (ogfr, oprd1b, oprk1, oprl1, oprm1, 133485729 [OGFR], 133470000 [OPRK1]).
  ogfr group activates gnb5a group.
  pdyn activates ogfr group.
  133488678 [PENK] activates ogfr group.
  pnocb/133466078 [PNOC] activates ogfr group.
  tac1 activates tacr1a.
  tacr1a activates 133465001 [GNAQ] group.
  Serotonin is linked to htr2b/htr2aa/133472466 [HTR2], htr6 group (htr6, htr7c, 133477475 [HTR4], si:dkey-247m21.3), htr1aa group (htr1aa, htr1fa, htr1b, htr1d, htr1ab, htr5ab), 133465693 [HTR3] group (133465693 [HTR3], 133466518 [HTR3], 133469326 [HTR3], 133469634 [HTR3]) and slc6a4b/slc6a4a (relation type not given).
  htr1aa group activates gnb5a group.
  htr6 group activates gnas/133483167 [GNAS].
  htr2b/htr2aa/133472466 [HTR2] activates 133465001 [GNAQ] group.
  tac1 activates tacr2.
  tacr2 activates 133465001 [GNAQ] group.
  tac3a activates tacr3a/133477221 [TACR3].
  tacr3a/133477221 [TACR3] activates 133465001 [GNAQ] group.
  Sodium cation is linked to 133465693 [HTR3] group (relation type not given).
  Serotonin is linked to slc18a2 (relation type not given).

[Genes]
  133469148: choline O-acetyltransferase-like [K00623; EC 2.3.1.6]
  chata (133486107): choline O-acetyltransferase isoform X1 [K00623; EC 2.3.1.6]
  ache (133472949): acetylcholinesterase [K01049; EC 3.1.1.7]
  prkcab (133466213): protein kinase C alpha type isoform X1 [K02677; EC 2.7.11.13]
  133477529: protein kinase C alpha type-like isoform X1 [K02677; EC 2.7.11.13]
  chrm3b (133469348): muscarinic acetylcholine receptor M1 [K04129]
  chrm2a (133471755): muscarinic acetylcholine receptor M2a [K04130]
  chrm3a (133486236): muscarinic acetylcholine receptor M3 [K04131]
  chrm4a (133483332): muscarinic acetylcholine receptor M4 [K04132]
  chrm5b (133467925): muscarinic acetylcholine receptor M5b [K04133]
  chrm5a (133488184): muscarinic acetylcholine receptor M5a [K04133]
  adra1aa (133475563): adrenoceptor alpha 1Aa [K04135]
  133490260: adrenergic receptor alpha-1A [K04135]
  adra1ba (133467508): alpha-1A adrenergic receptor [K04136]
  133484893: adrenergic receptor alpha-1B [K04136]
  adra1d (133477477): alpha-1A adrenergic receptor [K04137]
  adra2a (133476262): alpha-2A adrenergic receptor [K04138]
  133485690: adrenergic receptor alpha-2A [K04138]
  adra2b (133475170): alpha-2B adrenergic receptor [K04139]
  133472959: adrenergic receptor alpha-2C [K04140]
  133473270: adrenergic receptor alpha-2C [K04140]
  133473347: adrenergic receptor alpha-2C [K04140]
  adra2c (133476368): alpha-2C adrenergic receptor [K04140]
  adra2db (133485050): alpha-2Db adrenergic receptor [K04140]
  adrb1 (133468997): beta-1 adrenergic receptor [K04141]
  adrb2a (133485019): adrenoceptor beta 2, surface a [K04142]
  drd1b (133467214): dopamine receptor D1b [K04144]
  133485140: dopamine receptor D1 [K04144]
  drd2l (133479594): dopamine receptor D2 like isoform X1 [K04145]
  drd2a (133482591): dopamine receptor D2a isoform X1 [K04145]
  drd3 (133470413): D(3) dopamine receptor isoform X1 [K04146]
  133490028: dopamine receptor D3 [K04146]
  drd4b (133473345): dopamine receptor D4b [K04147]
  133477664: dopamine receptor D4 [K04147]
  hrh1 (133483117): histamine H1 receptor [K04149]
  hrh2b (133467369): histamine receptor H2b [K04150]
  133481322: histamine receptor H3 [K04151]
  133489216: histamine receptor H3 [K04151]
  htr1aa (133475243): 5-hydroxytryptamine (serotonin) receptor 1A a [K04153]
  htr1fa (133486605): 5-hydroxytryptamine receptor 1F [K04153]
  htr1b (133488241): 5-hydroxytryptamine receptor 1B [K04153]
  htr1d (133488273): 5-hydroxytryptamine receptor 1D [K04153]
  htr1ab (133489934): 5-hydroxytryptamine (serotonin) receptor 1A b [K04153]
  133472466: 5-hydroxytryptamine receptor 2 [K04157]
  htr2b (133480532): 5-hydroxytryptamine receptor 2B [K04157]
  htr2aa (133486447): 5-hydroxytryptamine receptor 2A [K04157]
  133477475: 5-hydroxytryptamine receptor 4 [K04160]
  si:dkey-247m21.3 (133490080): 5-hydroxytryptamine receptor 4 [K04160]
  htr5ab (133470488): 5-hydroxytryptamine (serotonin) receptor 5A, genome duplicate b [K04161]
  htr6 (133475130): 5-hydroxytryptamine receptor 6 [K04162]
  htr7c (133474659): 5-hydroxytryptamine receptor 7 [K04163]
  mc4r (133470473): melanocortin receptor 4 [K04202]
  oprd1b (133480050): opioid receptor, delta 1b [K04213]
  133470000: kappa-type opioid receptor [K04214]
  oprk1 (133488634): kappa-type opioid receptor [K04214]
  oprm1 (133486040): mu-type opioid receptor [K04215]
  oprl1 (133486293): nociceptin receptor [K04216]
  tacr1a (133474746): tachykinin receptor 1a [K04222]
  tacr2 (133474337): substance-K receptor [K04223]
  133477221: tachykinin receptor 3 [K04224]
  tacr3a (133477485): tachykinin receptor 3a [K04224]
  133479833: adenosine receptor A1 [K04265]
  133483223: adenosine receptor A1 [K04265]
  133483501: adenosine receptor A1 [K04265]
  133483680: adenosine receptor A1 [K04265]
  adora1b (133485115): adenosine receptor A1b [K04265]
  adora2aa (133474724): adenosine A2a receptor a isoform X1 [K04266]
  adora2ab (133490135): LOW QUALITY PROTEIN: adenosine A2a receptor b [K04266]
  adora2b (133467567): adenosine receptor A2b [K04267]
  133482337: P2Y purinoceptor 2 [K04269]
  p2ry1 (133482588): P2Y purinoceptor 1 [K04270]
  133484111: P2Y purinoceptor 1 [K04270]
  p2ry4 (133485003): P2Y purinoceptor 4 isoform X1 [K04271]
  133482016: P2Y purinoceptor 6 [K04272]
  p2ry12 (133482696): P2Y purinoceptor 12 [K04298]
  133482169: P2Y purinoceptor 14 [K04299]
  133482170: P2Y purinoceptor 14 [K04299]
  prkacaa (133465732): protein kinase, cAMP-dependent, catalytic, alpha, genome duplicate a isoform X1 [K04345; EC 2.7.11.11]
  prkacab (133476315): cAMP-dependent protein kinase catalytic subunit alpha isoform X1 [K04345; EC 2.7.11.11]
  prkacba (133481437): protein kinase, cAMP-dependent, catalytic, beta a isoform X1 [K04345; EC 2.7.11.11]
  prkacbb (133488854): protein kinase, cAMP-dependent, catalytic, beta b isoform X1 [K04345; EC 2.7.11.11]
  133466119: guanine nucleotide-binding protein G(I)/G(S)/G(O) subunit gamma-7-like isoform X1 [K04347]
  gng12a (133488978): guanine nucleotide-binding protein G(I)/G(S)/G(O) subunit gamma-12a [K04347]
  gnao1b (133474427): guanine nucleotide binding protein (G protein), alpha activating activity polypeptide O, b [K04534]
  gnao1a (133477642): guanine nucleotide binding protein (G protein), alpha activating activity polypeptide O, a isoform X1 [K04534]
  133475793: guanine nucleotide-binding protein G(I)/G(S)/G(T) subunit beta-1 [K04536]
  gnb1b (133483286): guanine nucleotide binding protein (G protein), beta polypeptide 1b [K04536]
  gnb2 (133467294): guanine nucleotide-binding protein G(I)/G(S)/G(T) subunit beta-2 [K04537]
  133481397: guanine nucleotide-binding protein subunit beta-4 isoform X1 [K04538]
  133474228: guanine nucleotide-binding protein subunit beta-5b-like [K04539]
  gnb5a (133478544): guanine nucleotide-binding protein subunit beta-5a [K04539]
  133486112: guanine nucleotide-binding protein G(I)/G(S)/G(O) subunit gamma-4 [K04541]
  133481443: guanine nucleotide-binding protein G(I)/G(S)/G(O) subunit gamma-5 [K04542]
  133488963: guanine nucleotide-binding protein G(I)/G(S)/G(O) subunit gamma-5-like [K04542]
  gng7 (133488157): guanine nucleotide-binding protein G(I)/G(S)/G(O) subunit gamma-7 isoform X1 [K04543]
  gng8 (133467307): guanine nucleotide-binding protein G(I)/G(S)/G(O) subunit gamma-8 [K04544]
  si:ch211-286b5.5 (133476476): guanine nucleotide-binding protein G(I)/G(S)/G(O) subunit gamma-10 [K04545]
  gng10 (133489996): guanine nucleotide-binding protein G(I)/G(S)/G(O) subunit gamma-10 [K04545]
  gng13b (133466245): guanine nucleotide-binding protein G(I)/G(S)/G(O) subunit gamma-13 [K04547]
  133477252: guanine nucleotide-binding protein G(I)/G(S)/G(O) subunit gamma-13 [K04547]
  gngt1 (133471396): guanine nucleotide-binding protein G(T) subunit gamma-T1 [K04548]
  gngt2b (133469346): guanine nucleotide-binding protein G(I)/G(S)/G(O) subunit gamma-T2 [K04549]
  grm1a (133468116): metabotropic glutamate receptor 1 [K04603]
  grm1b (133488087): LOW QUALITY PROTEIN: metabotropic glutamate receptor 1b [K04603]
  grm5a (133467399): glutamate receptor, metabotropic 5a [K04604]
  grm5b (133482443): metabotropic glutamate receptor 5b [K04604]
  grm2a (133483535): glutamate receptor, metabotropic 2a [K04605]
  grm2b (133483657): glutamate receptor, metabotropic 2b [K04605]
  grm3 (133478130): metabotropic glutamate receptor 3 [K04606]
  133483690: metabotropic glutamate receptor 4 [K04607]
  133488347: metabotropic glutamate receptor 4 [K04607]
  grm6b (133483321): glutamate receptor, metabotropic 6b [K04608]
  grm6a (133484592): glutamate receptor, metabotropic 6a [K04608]
  grm7 (133471559): metabotropic glutamate receptor 7 isoform X1 [K04609]
  grm8a (133471684): glutamate receptor, metabotropic 8a isoform X1 [K04610]
  133478179: metabotropic glutamate receptor 8 [K04610]
  gabbr2 (133470999): gamma-aminobutyric acid type B receptor subunit 2 isoform X1 [K04615]
  gabbr1b (133471099): gamma-aminobutyric acid type B receptor subunit 1 isoform X1 [K04615]
  gabbr1a (133479142): gamma-aminobutyric acid type B receptor subunit 1 isoform X1 [K04615]
  133479839: gamma-aminobutyric acid type B receptor [K04615]
  gnai1 (133471765): guanine nucleotide-binding protein G(i) subunit alpha-1 isoform X1 [K04630]
  gnai3 (133475781): guanine nucleotide-binding protein G(i) subunit alpha [K04630]
  133478086: guanine nucleotide-binding protein G(i) subunit alpha-1 [K04630]
  133483404: guanine nucleotide-binding protein G(i) subunit alpha-2-like [K04630]
  133483957: guanine nucleotide-binding protein G(i) subunit alpha-2 isoform X1 [K04630]
  gnas (133474675): guanine nucleotide-binding protein G(s) subunit alpha isoform X1 [K04632]
  133483167: guanine nucleotide-binding protein G(s) subunit alpha-like [K04632]
  133465001: guanine nucleotide-binding protein G(q) subunit alpha-like [K04634]
  133474955: guanine nucleotide-binding protein G(q) subunit alpha [K04634]
  133480519: guanine nucleotide-binding protein G(q) subunit alpha isoform X1 [K04634]
  133487760: guanine nucleotide-binding protein G(q) subunit alpha-like isoform X1 [K04634]
  133474201: nicotinic acetylcholine receptor alpha-3 [K04805]
  133475313: nicotinic acetylcholine receptor alpha-4 [K04806]
  chrna6 (133476484): neuronal acetylcholine receptor subunit alpha-6 [K04808]
  133485030: nicotinic acetylcholine receptor alpha-6 [K04808]
  chrna11 (133471259): cholinergic receptor, nicotinic, alpha 11 [K04809]
  133471263: nicotinic acetylcholine receptor alpha-7 [K04809]
  133476485: nicotinic acetylcholine receptor alpha-7 [K04809]
  133479412: nicotinic acetylcholine receptor alpha-7 [K04809]
  133484877: nicotinic acetylcholine receptor alpha-7 [K04809]
  chrnb5a (133476483): neuronal acetylcholine receptor subunit beta-2 [K04813]
  chrnb2 (133479092): neuronal acetylcholine receptor subunit beta-2 [K04813]
  133485016: nicotinic acetylcholine receptor beta-2 [K04813]
  chrnb4 (133474202): LOW QUALITY PROTEIN: neuronal acetylcholine receptor subunit beta-4 [K04815]
  133465693: 5-hydroxytryptamine receptor 3A-like isoform X1 [K04819]
  133466518: 5-hydroxytryptamine receptor 3A-like [K04819]
  133469326: 5-hydroxytryptamine receptor 3A-like isoform X1 [K04819]
  133469634: 5-hydroxytryptamine receptor 3A-like [K04819]
  133472052: solute carrier family 6 (neurotransmitter transporter, GABA) member 1 [K05034]
  slc6a1b (133483021): solute carrier family 6 (neurotransmitter transporter, GABA) member 1 [K05034]
  133487649: solute carrier family 6 (neurotransmitter transporter, GABA) member 1 [K05034]
  slc6a2 (133474180): solute carrier family 6 (neurotransmitter transporter, noradrenalin) member 2 [K05035]
  slc6a3 (133479378): solute carrier family 6 (neurotransmitter transporter, dopamine) member 3 [K05036]
  slc6a4b (133475421): solute carrier family 6 (neurotransmitter transporter, serotonin) member 4 [K05037]
  slc6a4a (133481945): solute carrier family 6 (neurotransmitter transporter, serotonin) member 4 [K05037]
  slc6a5 (133473018): solute carrier family 6 (neurotransmitter transporter, glycine) member 5/9 [K05038]
  slc6a9 (133489018): solute carrier family 6 (neurotransmitter transporter, glycine) member 5/9 [K05038]
  slc6a11b (133483020): solute carrier family 6 (neurotransmitter transporter, GABA) member 11 [K05044]
  gabra3 (133466982): gamma-aminobutyric acid receptor subunit alpha-2 isoform X1 [K05175]
  gabra6b (133467031): gamma-aminobutyric acid receptor subunit alpha-6 isoform X1 [K05175]
  gabra1 (133467032): gamma-aminobutyric acid receptor subunit alpha-1 isoform X1 [K05175]
  gabra5 (133480731): gamma-aminobutyric acid receptor subunit alpha-5 isoform X1 [K05175]
  gabra6a (133484419): gamma-aminobutyric acid receptor subunit alpha-6a isoform X1 [K05175]
  133484758: gamma-aminobutyric acid receptor subunit alpha [K05175]
  gabra4 (133485054): gamma-aminobutyric acid receptor subunit alpha-4 isoform X1 [K05175]
  gabra2a (133488199): gamma-aminobutyric acid receptor subunit alpha-2 isoform X1 [K05175]
  133489125: gamma-aminobutyric acid receptor subunit alpha [K05175]
  133467437: gamma-aminobutyric acid receptor subunit beta [K05181]
  gabrb3 (133480730): gamma-aminobutyric acid receptor subunit beta-3 isoform X1 [K05181]
  gabrb2a (133484418): gamma-aminobutyric acid receptor subunit beta-2a isoform X1 [K05181]
  gabrb1 (133488159): gamma-aminobutyric acid receptor subunit beta-1 isoform X1 [K05181]
  133489092: gamma-aminobutyric acid receptor subunit beta [K05181]
  gabrd (133475854): gamma-aminobutyric acid receptor subunit delta [K05184]
  gabrg2 (133467107): gamma-aminobutyric acid receptor subunit gamma-2 isoform X1 [K05186]
  133480733: gamma-aminobutyric acid receptor subunit gamma [K05186]
  gabrg1 (133487906): gamma-aminobutyric acid receptor subunit gamma-1 isoform X1 [K05186]
  133489113: gamma-aminobutyric acid receptor subunit gamma [K05186]
  gabrp (133484813): gamma-aminobutyric acid receptor subunit pi [K05189]
  gabrzb (133486075): gamma-aminobutyric acid receptor subunit pi [K05189]
  gabrr3a (133467080): gamma-aminobutyric acid receptor subunit rho-3a isoform X1 [K05190]
  133487340: gamma-aminobutyric acid receptor subunit rho [K05190]
  gabrr2a (133487786): gamma-aminobutyric acid receptor subunit rho-2a [K05190]
  gabrb4 (133467382): gamma-aminobutyric acid receptor subunit beta-4 isoform X1 [K05192]
  glra1 (133484284): glycine receptor subunit alphaZ1 isoform X1 [K05193]
  glra3 (133477396): glycine receptor subunit alpha-3 isoform X1 [K05195]
  glrbb (133484965): glycine receptor, beta b isoform X1 [K05196]
  133467329: glutamate receptor 1 [K05197]
  gria1a (133484721): glutamate receptor 1a isoform X1 [K05197]
  gria2b (133484686): glutamate receptor 2b isoform X1 [K05198]
  133467178: glutamate receptor 3 [K05199]
  133484628: glutamate receptor 3 [K05199]
  gria4b (133467708): glutamate receptor 4b isoform X1 [K05200]
  gria4a (133482225): glutamate receptor 4a isoform X1 [K05200]
  133467402: glutamate receptor, ionotropic kainate 1 [K05201]
  133481827: glutamate receptor, ionotropic kainate 1 [K05201]
  133468502: glutamate receptor, ionotropic kainate 2 [K05202]
  133479713: glutamate receptor, ionotropic kainate 2 [K05202]
  grik3 (133479753): glutamate receptor ionotropic, kainate 3 isoform X1 [K05203]
  grik4 (133482498): glutamate receptor ionotropic, kainate 4 [K05204]
  grik5 (133479592): glutamate receptor ionotropic, kainate 5 isoform X1 [K05205]
  grin1a (133465135): glutamate receptor ionotropic, NMDA 1a isoform X1 [K05208]
  grin1b (133475656): glutamate receptor ionotropic, NMDA 1b isoform X1 [K05208]
  grin2aa (133465588): glutamate receptor ionotropic, NMDA 2A [K05209]
  133465783: glutamate receptor ionotropic, NMDA 2B [K05210]
  grin2bb (133477094): glutamate receptor, ionotropic, N-methyl D-aspartate 2B, genome duplicate b isoform X1 [K05210]
  grin2ca (133466288): glutamate receptor, ionotropic, N-methyl D-aspartate 2Ca [K05211]
  133469423: glutamate receptor ionotropic, NMDA 2C [K05211]
  grin2da (133470985): glutamate receptor ionotropic, NMDA 2D [K05212]
  grin2db (133480080): glutamate receptor ionotropic, NMDA 2D [K05212]
  grin3a (133489835): glutamate receptor ionotropic, NMDA 3A [K05213]
  grin3ba (133488207): glutamate receptor ionotropic, NMDA 3B isoform X1 [K05214]
  p2rx1 (133467362): P2X purinoceptor 1 isoform X1 [K05215]
  p2rx2 (133475884): P2X purinoceptor 2 [K05216]
  p2rx3a (133484839): P2X purinoceptor 3a [K05217]
  133488257: P2X purinoceptor 3 [K05217]
  p2rx5 (133467561): P2X purinoceptor 5 isoform X1 [K05219]
  133482163: P2X purinoceptor 5 [K05219]
  133468087: proopiomelanocortin [K05228]
  pomca (133484359): proopiomelanocortin a [K05228]
  asip2b (133489055): agouti-signaling protein 2b [K05231]
  tac1 (133470918): protachykinin-1 isoform X1 [K05239]
  tac3a (133483906): tachykinin-3a [K05240]
  slc1a1 (133472380): solute carrier family 1 (neuronal/epithelial high affinity glutamate transporter), member 1 [K05612]
  slc1a9 (133466603): solute carrier family 1 (glial high affinity glutamate transporter), member 2 [K05613]
  133472006: solute carrier family 1 (glial high affinity glutamate transporter), member 2 [K05613]
  slc1a2b (133477869): solute carrier family 1 (glial high affinity glutamate transporter), member 2 [K05613]
  133475306: excitatory amino acid transporter 1-like [K05614]
  133489973: excitatory amino acid transporter 1-like [K05614]
  slc1a6 (133481228): solute carrier family 1 (high affinity glutamate/aspartate transporter), member 6 [K05617]
  slc1a7b (133480293): solute carrier family 1 (glutamate transporter), member 7 [K05618]
  slc1a8a (133481262): solute carrier family 1 (glutamate transporter), member 7 [K05618]
  slc1a8b (133487856): solute carrier family 1 (glutamate transporter), member 7 [K05618]
  slc1a7a (133488941): solute carrier family 1 (glutamate transporter), member 7 [K05618]
  133469449: dopamine receptor D5 [K05840]
  drd5a (133484107): D(1B) dopamine receptor [K05840]
  plcb1l (133468256): 1-phosphatidylinositol 4,5-bisphosphate phosphodiesterase beta-1 [K05858; EC 3.1.4.11]
  133468257: 1-phosphatidylinositol 4,5-bisphosphate phosphodiesterase beta-4-like isoform X1 [K05858; EC 3.1.4.11]
  plcb3 (133472875): 1-phosphatidylinositol 4,5-bisphosphate phosphodiesterase beta-3 isoform X1 [K05858; EC 3.1.4.11]
  plcb1 (133485980): 1-phosphatidylinositol 4,5-bisphosphate phosphodiesterase beta-1 [K05858; EC 3.1.4.11]
  plcb2 (133488201): 1-phosphatidylinositol 4,5-bisphosphate phosphodiesterase beta-2 isoform X1 [K05858; EC 3.1.4.11]
  gnb3b (133471536): guanine nucleotide-binding protein G(I)/G(S)/G(T) subunit beta-3b [K07825]
  gnb3a (133479111): guanine nucleotide-binding protein G(I)/G(S)/G(T) subunit beta-3a isoform X1 [K07825]
  133488113: guanine nucleotide-binding protein G(I)/G(S)/G(O) subunit gamma-2 [K07826]
  adcy1a (133480709): adenylate cyclase type 1 isoform X1 [K08041; EC 4.6.1.1]
  133489512: adenylate cyclase type 1-like isoform X1 [K08041; EC 4.6.1.1]
  133470756: adenylate cyclase type 2-like isoform X1 [K08042; EC 4.6.1.1]
  adcy2a (133479239): adenylate cyclase type 2 isoform X1 [K08042; EC 4.6.1.1]
  133468081: adenylate cyclase type 3-like [K08043; EC 4.6.1.1]
  adcy3a (133479383): adenylate cyclase type 3 isoform X1 [K08043; EC 4.6.1.1]
  adcy5 (133486486): adenylate cyclase type 5 [K08045; EC 4.6.1.1]
  133477406: adenylate cyclase type 6-like isoform X1 [K08046; EC 4.6.1.1]
  adcy6a (133487993): adenylate cyclase type 6 isoform X1 [K08046; EC 4.6.1.1]
  adcy7 (133474155): adenylate cyclase type 7 isoform X1 [K08047; EC 4.6.1.1]
  si:dkey-206f10.1 (133468434): adenylate cyclase type 8 isoform X1 [K08048; EC 4.6.1.1]
  adcy8 (133488497): adenylate cyclase type 8 isoform X1 [K08048; EC 4.6.1.1]
  133466128: adenylate cyclase type 9-like [K08049; EC 4.6.1.1]
  adcy9a (133476287): adenylate cyclase type 9 isoform X1 [K08049; EC 4.6.1.1]
  slc18a2 (133486119): MFS transporter, DHA1 family, solute carrier family 18 (vesicular amine transporter), member A1/2 [K08155]
  p2ry13 (133482289): P2Y purinoceptor 13 isoform X1 [K08388]
  slc17a7a (133466639): MFS transporter, ACS family, solute carrier family 17 (sodium-dependent inorganic phosphate cotransporter), member 6/7/8 [K12302]
  133469783: MFS transporter, ACS family, solute carrier family 17 (sodium-dependent inorganic phosphate cotransporter), member 6/7/8 [K12302]
  slc17a6b (133470508): MFS transporter, ACS family, solute carrier family 17 (sodium-dependent inorganic phosphate cotransporter), member 6/7/8 [K12302]
  slc17a8 (133477848): MFS transporter, ACS family, solute carrier family 17 (sodium-dependent inorganic phosphate cotransporter), member 6/7/8 [K12302]
  slc17a6a (133478529): MFS transporter, ACS family, solute carrier family 17 (sodium-dependent inorganic phosphate cotransporter), member 6/7/8 [K12302]
  slc17a9b (133470642): MFS transporter, ACS family, solute carrier family 17 (sodium-dependent inorganic phosphate cotransporter), member 9 [K12303]
  133476549: MFS transporter, ACS family, solute carrier family 17 (sodium-dependent inorganic phosphate cotransporter), member 9 [K12303]
  slc18a3b (133469654): MFS transporter, DHA1 family, solute carrier family 18 (vesicular acetylcholine transporter), member A3 [K14636]
  slc18a3a (133486108): MFS transporter, DHA1 family, solute carrier family 18 (vesicular acetylcholine transporter), member A3 [K14636]
  133474658: solute carrier family 32 (vesicular inhibitory amino acid transporter) [K15015]
  slc32a1 (133483911): solute carrier family 32 (vesicular inhibitory amino acid transporter) [K15015]
  pdyn (133486772): proenkephalin-B [K15840]
  133488678: proenkephalin A [K18832]
  prkcbb (133466239): protein kinase C beta type isoform X1 [K19662; EC 2.7.11.13]
  133477257: protein kinase C beta type-like isoform X1 [K19662; EC 2.7.11.13]
  prkcg (133480082): protein kinase C gamma type isoform X1 [K19663; EC 2.7.11.13]
  133466078: prepronociceptin [K25696]
  pnocb (133467991): prepronociceptin b [K25696]
  133485729: opioid growth factor receptor [K27951]
  ogfr (133487793): opioid growth factor receptor [K27951]
